# Bcl2a1
Organism: Mus musculus (translated from human by orthology)
Identifier: Q07440
Protein name: Bcl-2-related protein A1

Regulation collected from pathway and interaction resources:
1. Bcl2l11 (Bcl-2-like protein 11) inhibits Bcl2a1 [HINT, HPRD, HuRI, IntAct, Lit-BM-17, SPIKE; PMID 18812174, 31898401, 9731710, 16697956, 32296183, 15694340, 17145710]
2. Foxl2 (Forkhead box protein L2) activates Bcl2a1 [SPIKE; PMID 17360647, 19010791]
3. Myc (Myc proto-oncogene protein) inhibits Bcl2a1 [SPIKE; PMID 17093053]
4. Nfkb1 (Nuclear factor NF-kappa-B p105 subunit) activates Bcl2a1 [ACSN, Wang; PMID 10049356]
5. Signalling regulators without a cited paper, each activates Bcl2a1: Rela [Wang]
6. Nfkb1 (Nuclear factor NF-kappa-B p105 subunit) induces transcription of Bcl2a1 [DoRothEA-A, ENCODE-distal, ENCODE-proximal, HTRI, HTRIdb, KEGG, TRRUST, DoRothEA confidence A; PMID 10733571, 11880364, 12665576, 15592513, 17000776, 19343319]
7. Rela (Transcription factor p65) induces transcription of Bcl2a1 [DoRothEA-A, HTRI, HTRIdb, KEGG, SIGNOR, TRRUST, DoRothEA confidence A; PMID 10049356, 10733571, 11880364, 15592513, 17000776, 19343319]
8. E2f4 (Transcription factor E2F4) regulates transcription of Bcl2a1 [HTRIdb; PMID 17531812]
9. Foxo1 (Forkhead box protein O1) induces transcription of Bcl2a1 [TFactS; PMID 15632117]
10. Foxp3 (Forkhead box protein P3) regulates transcription of Bcl2a1 [HTRIdb; PMID 20554955]
11. Hdac1 (Histone deacetylase 1) induces transcription of Bcl2a1 [TRRUST; PMID 17000776]
12. Mitf (Microphthalmia-associated transcription factor) represses transcription of Bcl2a1 [PAZAR, TRRUST, DoRothEA confidence A; PMID 23447565]
13. Rel induces transcription of Bcl2a1 [TRRUST, DoRothEA confidence D; PMID 11880364]
14. Transcription factors without a cited paper, each regulates transcription of Bcl2a1: Foxl2 [TFe, DoRothEA confidence A]
15. Binding partners, no direction known: Bad [HINT, HPRD, SPIKE; PMID 11483855, 15694340, 10381646, 16189514]; Bak1 [HPRD, HuRI, InnateDB, IntAct, SPIKE; PMID 10381646, 25416956, 32296183, 16189514]; Bax [HINT, HPRD, InnateDB, SPIKE; PMID 10753914, 14766748, 16189514]; Bid [BioGRID, HINT, HPRD, Lit-BM-17, SPIKE; PMID 11929871, 15694340, 16697956, 16189514]; Bik [HINT, HPRD, HuRI, InnateDB, IntAct, SPIKE; PMID 15694340, 10381646, 25416956, 31515488, 32296183, 16189514]; Grb2 [HPRD, SPIKE; PMID 9670936, 16189514]; Nr4a1 [HPRD, SPIKE; PMID 18835031]